Oxidative Phosphorylation in Imhoffiella purpurea AK35
Subsystem of EMBL GEMs Imhoffiella purpurea AK35, a genome-scale metabolic model of Imhoffiella purpurea AK35. It holds 20 reactions and 21 genes.
The model file names no subsystems; reactions are grouped by the subsystem or pathway that their identifiers have in BiGG, VMH, KEGG or MetaCyc, so a group may be only a fragment of its pathway.

1. Cytochrome oxidase bd (ubiquinol-8: 2 protons) (CYTBD)
   2 H+ [cytosol] + 0.5 O2 [cytosol] + Ubiquinol-8 [cytosol] -> H2O [cytosol] + Ubiquinone-8 [cytosol] + 2 H+ [extracellular space]
   Genes: WP_043753428.1 and WP_043753430.1

2. Cytochrome oxidase bd (ubiquinol-8: 2 protons) (periplasm) (CYTBDpp)
   2 H+ [cytosol] + 0.5 O2 [cytosol] + Ubiquinol-8 [cytosol] -> H2O [cytosol] + Ubiquinone-8 [cytosol] + 2 H+ [periplasm]
   Genes: WP_043753428.1 and WP_043753430.1

3. Glucose dehydrogenase (ubiquinone-8 as acceptor) (periplasm) (GLCDpp)
   Ubiquinone-8 [cytosol] + D-Glucose [periplasm] + H2O [periplasm] -> Ubiquinol-8 [cytosol] + D-Gluconate [periplasm] + H+ [periplasm]
   Genes: WP_043752253.1

4. Hydrogenase (ubiquinone-8: 2 protons) (HYD1)
   2 H+ [cytosol] + H2 [cytosol] + Ubiquinone-8 [cytosol] -> Ubiquinol-8 [cytosol] + 2 H+ [extracellular space]
   Genes: WP_043753152.1 and WP_043753155.1 and WP_043753157.1

5. Hydrogenase (ubiquinone-8: 2 protons) (periplasm) (HYD1pp)
   2 H+ [cytosol] + H2 [cytosol] + Ubiquinone-8 [cytosol] -> Ubiquinol-8 [cytosol] + 2 H+ [periplasm]
   Genes: WP_043753152.1 and WP_043753155.1 and WP_043753157.1

6. NADPH Quinone Reductase (Ubiquinone-8) (NADPHQR2)
   H+ + NADPH + Ubiquinone-8 -> NADP+ + Ubiquinol-8  (cytosol)
   Genes: WP_043747667.1

7. NAD transhydrogenase (NADTRHD), EC 1.6.1.3
   NAD+ + NADPH -> NADH + NADP+  (cytosol)
   Genes: WP_043753097.1 or (WP_043751992.1 and WP_043751998.1) or (WP_043751995.1 and WP_043751998.1)

8. Pyruvate oxidase (POX)
   H2O + Pyruvate + Ubiquinone-8 -> Acetate + CO2 + Ubiquinol-8  (cytosol)
   Genes: WP_043754336.1

9. QRr
   H+ + NADPH + Ubiquinone -> NADP+ + Ubiquinol  (cytosol)
   Genes: WP_043747667.1

10. Succinate dehyrdogenase (SUCD4)
   FADH2 + Ubiquinone-8 -> FAD + Ubiquinol-8  (cytosol)
   Genes: WP_043756113.1 and WP_043756115.1 and WP_043756127.1

11. NAD(P) transhydrogenase (THD2), EC 1.6.1.1
   NADH [cytosol] + NADP+ [cytosol] + 2 H+ [extracellular space] -> 2 H+ [cytosol] + NAD+ [cytosol] + NADPH [cytosol]
   Genes: WP_043751992.1 and WP_043751998.1

12. NAD(P) transhydrogenase (periplasm) (THD2pp), EC 1.6.1.1
   NADH [cytosol] + NADP+ [cytosol] + 2 H+ [periplasm] -> 2 H+ [cytosol] + NAD+ [cytosol] + NADPH [cytosol]
   Genes: (WP_043751992.1 and WP_043751998.1) or (WP_043751995.1 and WP_043751998.1)

13. Thioredoxin reductase (NADPH) (TRDR), EC 1.8.1.9
   H+ + NADPH + Oxidized thioredoxin -> NADP+ + Reduced thioredoxin  (cytosol)
   Genes: WP_043750711.1 or WP_043756301.1 or WP_043756421.1 or WP_043757561.1 or (WP_043750711.1 and WP_043752527.1) or (WP_043750711.1 and WP_043756301.1) or (WP_043750711.1 and WP_043757561.1)

14. Cytochrome oxidase bd (menaquinol-8: 2 protons) (periplasm) (CYTBD2pp)
   2 H+ [cytosol] + Menaquinol 8 [cytosol] + 0.5 O2 [cytosol] -> H2O [cytosol] + Menaquinone 8 [cytosol] + 2 H+ [periplasm]
   Genes: WP_043753428.1 and WP_043753430.1

15. Hydrogenase (menaquinone8: 2 protons) (periplasm) (HYD2pp)
   2 H+ [cytosol] + H2 [cytosol] + Menaquinone 8 [cytosol] -> Menaquinol 8 [cytosol] + 2 H+ [periplasm]
   Genes: WP_043753152.1 and WP_043753155.1 and WP_043753157.1

16. NADH dehydrogenase (menaquinone-8 & 0 protons) (NADH10)
   H+ + Menaquinone 8 + NADH -> Menaquinol 8 + NAD+  (cytosol)
   Genes: WP_043754390.1

17. NADPH Quinone Reductase (Menaquinone-8) (NADPHQR3)
   H+ + Menaquinone 8 + NADPH -> Menaquinol 8 + NADP+  (cytosol)
   Genes: WP_043754390.1

18. Hydrogenase (Demethylmenaquinone-8: 2 protons) (HYD3), EC 1.18.99.1
   2-Demethylmenaquinone 8 [cytosol] + 2 H+ [cytosol] + H2 [cytosol] -> 2-Demethylmenaquinol 8 [cytosol] + 2 H+ [extracellular space]
   Genes: WP_043753152.1 and WP_043753155.1 and WP_043753157.1

19. Tetrathionate Dehydrogenase Demethylmenaquinol 8 periplasm (TETDHpp2)
   2-Demethylmenaquinol 8 [cytosol] + Tetrathionate [periplasm] -> 2-Demethylmenaquinone 8 [cytosol] + 2 H+ [periplasm] + 2 Thiosulfate [periplasm]

20. Hydrogenase (Demethylmenaquinone-8: 2 protons) (periplasm) (HYD3pp), EC 1.18.99.1
   2-Demethylmenaquinone 8 [cytosol] + 2 H+ [cytosol] + H2 [cytosol] -> 2-Demethylmenaquinol 8 [cytosol] + 2 H+ [periplasm]
   Genes: WP_043753152.1 and WP_043753155.1 and WP_043753157.1